Isopentenyl diphosphate biosynthesis via mevalonate pathway in Ligilactobacillus saerimneri 30a

Class: Isoprenoid biosynthesis. Proteins placed by automatic annotation (unreviewed entries).

Other members. Genes: D271_06060 (M5J5S3), D271_06070 (M5J6A8)
